Organism: Steatornis caripensis. Proteins placed by automatic annotation (unreviewed entries).

Sub-pathway: CTP from cytidine
Step 1 of 3: uridine/cytidine kinase (EC 2.7.1.48). Genes: Uck1 (STECAR_R05006, A0A7K6VVJ9), Uckl1_0 (STECAR_R15099, A0A7K6VX70)
  uridine + ATP = UMP + ADP + H(+) [RHEA:16825]
  cytidine + ATP = CMP + ADP + H(+) [RHEA:24674]
Step 1 of 3: uridine/cytidine kinase (EC 2.7.1.48). Genes: Uck2 (STECAR_R02658, A0A7K6WQQ3)
  cytidine + ATP = CMP + ADP + H(+) [RHEA:24674]
  uridine + ATP = UMP + ADP + H(+) [RHEA:16825]

Pathway: CTP biosynthesis via salvage pathway (pyrimidine metabolism) in Steatornis caripensis.
